Organism: Nocardioides jejuensis. Proteins placed by automatic annotation (unreviewed entries).

Sub-pathway: 1-deoxy-D-xylulose 5-phosphate from D-glyceraldehyde 3-phosphate and pyruvate
Step 1 of 1: 1-deoxy-D-xylulose-5-phosphate synthase (EC 2.2.1.7). Genes: dxs (EPD65_02055, A0A4R1CHF5)
  D-glyceraldehyde 3-phosphate + pyruvate + H(+) = 1-deoxy-D-xylulose 5-phosphate + CO2 [RHEA:12605]

Pathway: 1-deoxy-D-xylulose 5-phosphate biosynthesis (metabolic intermediate biosynthesis) in Nocardioides jejuensis.
